Folate biosynthesis in Mangrovibacillus cuniculi R1DC41

Genome GCF_015482585.1 (Bacilli); 8 of 9 orthologous groups present.

- FolE2, GTP cyclohydrolase II (COG1469; EC 3.5.4.16): G8O30_RS14960 (WP_239672817.1, 302 aa)
  GTP + H2O = 7,8-dihydroneopterin 3'-triphosphate + formate + H(+)
- NIF3, GTP cyclohydrolase II (COG0327; EC 3.5.4.16): G8O30_RS08010 (WP_239674445.1, 372 aa)
  GTP + H2O = 7,8-dihydroneopterin 3'-triphosphate + formate + H(+)
- PhoA, Alkaline phosphatase (COG1785; EC 3.1.3.1): G8O30_RS05870 (WP_239674046.1, 444 aa)
  a phosphate monoester + H2O = an alcohol + phosphate
- FolB, Dihydroneopterin aldolase (COG1539; EC 4.1.2.25): G8O30_RS14110 (WP_239672682.1, 119 aa)
  7,8-dihydroneopterin = 6-hydroxymethyl-7,8-dihydropterin + glycolaldehyde
- FolK, 7,8-dihydro-6-hydroxymethylpterin-pyrophosphokinase (COG0801; EC 2.7.6.3): G8O30_RS14115 (WP_239672683.1, 173 aa)
  6-hydroxymethyl-7,8-dihydropterin + ATP = (7,8-dihydropterin-6-yl)methyl diphosphate + AMP + H(+)
- FolP, Dihydropteroate synthase (COG0294; EC 2.5.1.15): G8O30_RS14105 (WP_239672681.1, 273 aa)
  (7,8-dihydropterin-6-yl)methyl diphosphate + 4-aminobenzoate = 7,8-dihydropteroate + diphosphate
- FolC, Folylpolyglutamate synthase/Dihydrofolate synthase (COG0285; EC 6.3.2.12;EC 6.3.2.17): G8O30_RS08880 (WP_239671737.1, 430 aa)
  7,8-dihydropteroate + L-glutamate + ATP = 7,8-dihydrofolate + ADP + phosphate + H(+); (6S)-5,6,7,8-tetrahydrofolyl-(gamma-L-Glu)(n) + L-glutamate + ATP = (6S)-5,6,7,8-tetrahydrofolyl-(gamma-L-Glu)(n+1) + ADP + phosphate + H(+)
- FolA, Dihydrofolate reductase (COG0262; EC 1.5.1.3): G8O30_RS06440 (WP_239674152.1, 163 aa), G8O30_RS13255 (WP_239672533.1, 178 aa)
  (6S)-5,6,7,8-tetrahydrofolate + NADP(+) = 7,8-dihydrofolate + NADPH + H(+)
Not found in this genome: FolE (COG0302)
